Glycerophospholipid metabolism in Paracoccus litorisediminis

Class: Membrane lipid metabolism. Proteins placed by automatic annotation (unreviewed entries).

Member: glycerol-3-phosphate dehydrogenase [NAD(P)(+)] (EC 1.1.1.94); glycerol-3-phosphate dehydrogenase (NAD(+)) (EC 1.1.1.8). Genes: gpsA (GL300_05415, A0A844HKC6)
  sn-glycerol 3-phosphate + NAD(+) = dihydroxyacetone phosphate + NADH + H(+) [RHEA:11092]
  sn-glycerol 3-phosphate + NADP(+) = dihydroxyacetone phosphate + NADPH + H(+) [RHEA:11096]
